Organism: Setaria viridis
Source: MapMan bin assignment (PLAZA 5.0)

Genes assigned to this bin (34):
- LOC117857609 (probable inactive receptor kinase At2g26730)
- LOC117852854 (pollen receptor-like kinase 4)
- LOC117861208 (receptor protein kinase-like protein ZAR1)
- LOC117859157 (receptor protein kinase-like protein ZAR1)
- LOC117858691 (leucine-rich repeat receptor-like serine/threonine/tyrosine-protein kinase SOBIR1)
- LOC117865100 (putative kinase-like protein TMKL1)
- LOC117866331 (uncharacterized LOC117866331)
- LOC117861940 (pollen receptor-like kinase 4)
- LOC117837812 (LRR receptor-like serine/threonine-protein kinase GHR1)
- LOC117841686 (inactive leucine-rich repeat receptor-like serine/threonine-protein kinase At1g60630)
- LOC117859624 (putative kinase-like protein TMKL1)
- LOC117853241 (pollen receptor-like kinase 4)
- LOC117833194 (probable leucine-rich repeat receptor-like protein kinase IMK3)
- LOC117843838 (probable inactive receptor kinase At5g10020)
- LOC117833432 (receptor protein kinase-like protein ZAR1)
- LOC117852445 (pollen receptor-like kinase 3)
- LOC117862762 (probable inactive receptor kinase At3g02880)
- LOC117840960 (probable leucine-rich repeat receptor-like protein kinase IMK3)
- LOC117853757 (probable LRR receptor-like serine/threonine-protein kinase At4g37250)
- LOC117857484 (probable inactive receptor kinase At5g58300)
- LOC117851758 (leucine-rich repeat receptor-like serine/threonine/tyrosine-protein kinase SOBIR1)
- LOC117865248 (putative kinase-like protein TMKL1)
- LOC117842049 (probable LRR receptor-like serine/threonine-protein kinase At4g37250)
- LOC117850940 (probable inactive receptor kinase At5g58300)
- LOC117851273 (leucine-rich repeat receptor-like serine/threonine/tyrosine-protein kinase SOBIR1)
- LOC117858903 (probable leucine-rich repeat receptor-like protein kinase At1g68400)
- LOC117864396 (probable inactive receptor kinase At5g67200)
- LOC117838056 (probable inactive receptor kinase At5g58300)
- LOC117843141 (probable inactive receptor kinase At1g48480)
- LOC117844796 (LRR receptor-like serine/threonine-protein kinase GHR1)
- LOC117857942 (probable inactive receptor kinase At4g23740)
- LOC117863626 (probable leucine-rich repeat receptor-like protein kinase IMK3)
- LOC117844624 (probable inactive receptor kinase At5g58300)
- LOC117850822 (receptor protein kinase-like protein ZAR1)

MapMan bin: Protein modification > phosphorylation > TKL protein kinase superfamily > protein kinase (LRR-III)
Identifier: 18.4.1.3
Parent bin: Protein modification > phosphorylation > TKL protein kinase superfamily
